uracil degradation I (reductive) in Penicillium vulpinum
Subsystem of Pvulpinum (Penicillium-GEMs), a genome-scale metabolic model of Penicillium vulpinum. It holds 3 reactions and 3 genes.
The model file names no subsystems; reactions are grouped by the subsystem or pathway that their identifiers have in BiGG, VMH, KEGG or MetaCyc, so a group may be only a fragment of its pathway.

1. no name ENZRXN-17440 (1.3.1.2-RXN)
   NADPH + H+ + uracil => NADP+ + 5,6-dihydrouracil  (CCO-CYTOSOL)

2. no name ENZRXN-9648 (DIHYDROPYRIMIDINASE-RXN)
   5,6-dihydrouracil + H2O => H+ + 3-ureidopropanoate  (CCO-CYTOSOL)
   Genes: PENSP8T00000008249 or PENSP8T00000002167

3. no name ENZRXN-9742 (BETA-UREIDOPROPIONASE-RXN)
   H2O + 3-ureidopropanoate + 2 H+ => ammonium + beta-alanine + CO2  (CCO-CYTOSOL)
   Genes: PENSP8T00000000107